Glycerophospholipid metabolism in Streptomyces sedi

Class: Membrane lipid metabolism. Proteins placed by automatic annotation (unreviewed entries).

Member: glycerol-3-phosphate dehydrogenase [NAD(P)(+)] (EC 1.1.1.94); glycerol-3-phosphate dehydrogenase (NAD(+)) (EC 1.1.1.8). Genes: gpsA (FH715_21630, A0A5C4UUJ6)
  sn-glycerol 3-phosphate + NAD(+) = dihydroxyacetone phosphate + NADH + H(+) [RHEA:11092]
  sn-glycerol 3-phosphate + NADP(+) = dihydroxyacetone phosphate + NADPH + H(+) [RHEA:11096]
